Oxidative phosphorylation - Caproicibacterium amylolyticum
KEGG pathway caml00190
Organism: Caproicibacterium amylolyticum (Prokaryotes > Bacteria > Clostridia > Caproicibacterium)
Projected from a reference pathway through KEGG orthologs, so not all of it need apply to this organism.
Class: Metabolism > Energy metabolism

Reactions:
- Ubiquinone + NADH + H+ => Ubiquinol + NAD+. Ubiquinone + NADH + H+ + 4 H+ <=> Ubiquinol + NAD+ + 4 H+ (R11945, EC 7.1.1.2). Catalysed by bidirectional [NiFe] hydrogenase diaphorase subunit: H6X83_11110.

Other genes on the map:
- H6X83_09170: V-type ATP synthase subunit A [K02117; EC 7.1.2.2, 7.2.2.1]
- H6X83_09175: V-type ATP synthase subunit B [K02118]
- H6X83_09145: V-type ATPase subunit [K02119]
- H6X83_09180: V-type ATP synthase subunit D [K02120]
- H6X83_00425: hypothetical protein [K02120]
- H6X83_09165: hypothetical protein [K02121]
- H6X83_09160: V-type ATP synthase subunit F [K02122]
- H6X83_09140: hypothetical protein [K02107]
- H6X83_09150: ATPase [K02123]
- H6X83_09155: hypothetical protein [K02124]
- H6X83_10085: putative manganese-dependent inorganic diphosphatase [K15986; EC 3.6.1.1]
- H6X83_05615: RNA degradosome polyphosphate kinase [K00937; EC 2.7.4.1]

Modules complete in this genome:
- V/A-type ATPase, prokaryotes (M00159)
